Organism: Branchiostoma lanceolatum. Proteins placed by automatic annotation (unreviewed entries).

Sub-pathway: (R)-mevalonate from acetyl-CoA
Step 2 of 3: hydroxymethylglutaryl-CoA synthase (EC 2.3.3.10). Genes: HMGCS1 (BLAG_LOCUS6902, A0A8J9YYX5), HMGCS1 (BLAG_LOCUS6903, A0A8K0E8R3)
  acetoacetyl-CoA + acetyl-CoA + H2O = (3S)-3-hydroxy-3-methylglutaryl-CoA + CoA + H(+) [RHEA:10188]
Step 3 of 3: hydroxymethylglutaryl-CoA reductase (NADPH) (EC 1.1.1.34). Genes: HMGCR (BLAG_LOCUS14150, A0A8J9ZKK7)
  (R)-mevalonate + 2 NADP(+) + CoA = (3S)-3-hydroxy-3-methylglutaryl-CoA + 2 NADPH + 2 H(+) [RHEA:15989]

Pathway: (R)-mevalonate biosynthesis (metabolic intermediate biosynthesis) in Branchiostoma lanceolatum.
